463014.3 (emmamglass/ProbioticsAndWomensHealth): Nicotinate and nicotinamide metabolism
Organism: Bordetella flabilis
25 reactions and 61 genes.
The model file names no subsystems; reactions are grouped by the subsystem or pathway that their identifiers have in BiGG, VMH, KEGG or MetaCyc, so a group may be only a fragment of its pathway.
Gene identifiers with a prefix, such as sted:SPTER_39110, appear to be sequence matches in KEGG and can belong to other species.

1. Methylitaconate delta2-delta3-isomerase (rxn02204_c), EC 5.3.3.6
   Methylitaconate <=> Dimethylmaleic acid  (cytosol)
   Genes: sted:SPTER_39110 or dku:Desku_3124

2. (S)-2-hydroxymethylglutarate:NAD+ oxidoreductase (rxn07775_c), EC 1.1.1.291
   2-Formylglutarate + NADH + H+ <=> (S)-2-(Hydroxymethyl)glutarate + NAD  (cytosol)
   Genes: tep:TepRe1_0398

3. 2,3-Dimethylmalate pyruvate-lyase (rxn00987_c), EC 4.1.3.32
   2,3-Dimethylmalate <=> Pyruvate + Propionate  (cytosol)
   Genes: sted:SPTER_39090 or rav:AAT18_21745 or diz:CT688_06965 or pseq:AD006_17330 or amq:AMETH_3328

4. 2,6-dihydroxypseudooxynicotinehydrolase (rxn07346_c), EC 3.7.1.-, 3.7.1.19
   2,6-Dihydroxypseudooxynicotine + H2O <=> 4-Methylaminobutyrate + 2,6-Dihydroxypyridine + H+  (cytosol)
   Genes: roa:Pd630_LPD07472

5. Rxnbwi-19.X (rxn38696_c), EC 2.7.1.23
   ATP + NAD <=> NADP + ADP + H+  (cytosol)
   Genes: bfz:BAU07_20430 or afs:AFR_33235

6. NAD diphosphatase (rxn38181_c), EC 3.6.1.22, 3.6.1.9
   H2O + NAD => AMP + 2 H+ + Nicotinamide ribonucleotide  (cytosol)
   Genes: hco:LOKO_01610 or rta:Rta_31480 or mpa:MAP_3299c or bfz:BAU07_01510

7. Nicotinamide ribonucleotide phosphohydrolase (rxn30860_c), EC 3.1.3.5
   Nicotinamide ribonucleotide + H2O <=> N-Ribosylnicotinamide + Phosphate  (cytosol)
   Genes: bfz:BAU07_11295 or bfz:BAU07_01775 or mdv:C5Q96_06450

8. Nicotinamide-D-ribonucleotide amidohydrolase (rxn01669_c), EC 3.5.1.42
   H2O + Nicotinamide ribonucleotide <=> NH3 + Nicotinate ribonucleotide  (cytosol)
   Genes: bfz:BAU07_08555 or bfz:BAU07_02950 or bpa:BPP2669 or afw:Anae109_3745

9. Nicotinate Phosphoribosyltransferase (rxn31946_c), EC 2.4.2.11
   Nicotinate ribonucleotide + PPi <=> Niacin + PRPP  (cytosol)
   Genes: bfz:BAU07_18355 or aaxa:NCTC10138_01451

10. nicotinate:cytochrome 6-oxidoreductase (hydroxylating) (rxn16315_c), EC 1.17.2.1
   2 Ferricytochrome + H2O + Niacin <=> 2 Ferrocytochrome + 6-Hydroxynicotinate + 2 H+  (cytosol)
   Genes: bfz:BAU07_06765 or rpb:RPB_1669 or beba:BWI17_05515 or bgf:BC1003_5624 or bfz:BAU07_07000 or bfz:BAU07_08020 or bfz:BAU07_16145 or bfz:BAU07_16160 or bfz:BAU07_06995 or maqu:Maq22A_c03045 or bfz:BAU07_16155 or hee:hmeg3_15615 or bfz:BAU07_06770 or boh:AKI39_05185 or bfz:BAU07_08025

11. 6-hydroxynicotinate 3-monooxygenase (rxn24314_c), EC 1.14.13.114
   NADH + O2 + 2 H+ + 6-Hydroxynicotinate => H2O + NAD + CO2 + 2,5-Dihydroxypyridine  (cytosol)
   Genes: bfz:BAU07_16150

12. 2,5-Dihydroxypyridine:Oxygen 5,6-Oxidoreductase (rxn12749_c), EC 1.13.11.9
   2,5-Dihydroxypyridine + O2 => H+ + N-Formyl maleamic acid  (cytosol)
   Genes: bfz:BAU07_25070 or bfz:BAU07_23450 or bfz:BAU07_14190

13. N-Formylmaleamic Acid Amidohydrolase (rxn12748_c), EC 3.5.1.106
   N-Formyl maleamic acid + H2O <=> Maleamate + Formate + H+  (cytosol)
   Genes: bfz:BAU07_14195 or bfz:BAU07_25065 or bfz:BAU07_23445

14. Maleamate Amidohydrolase (rxn02523_c), EC 3.5.1.107
   NH3 + Maleate <=> H2O + Maleamate  (cytosol)
   Genes: bfz:BAU07_14185 or bfz:BAU07_23490 or bfz:BAU07_25075

15. nicotinate:NADP+ 6-oxidoreductase (hydroxylating) (rxn01261_c), EC 1.17.1.5
   H2O + NADP + Niacin <=> NADPH + H+ + 6-Hydroxynicotinate  (cytosol)
   Genes: upi:EJG51_001725

16. Nicotinamidase (rxn38280_c), EC 3.5.1.19, 3.5.1.4
   Nicotinamide + H2O <=> NH3 + Niacin  (cytosol)
   Genes: dat:HRM2_31960

17. Nicotinate D-ribonucleotide phosphohydrolase (rxn02400_c), EC 3.1.3.5
   H2O + Nicotinate ribonucleotide => Nicotinate D-ribonucleoside + Phosphate  (cytosol)
   Genes: bfz:BAU07_11295 or bfz:BAU07_01775 or mdv:C5Q96_06450

18. Deamino-NAD+ nucleotidohydrolase (rxn02154_c), EC 3.6.1.22, 3.6.1.9
   H2O + Deamido-NAD <=> AMP + 2 H+ + Nicotinate ribonucleotide  (cytosol)
   Genes: hco:LOKO_01610 or rta:Rta_31480 or mpa:MAP_3299c or bfz:BAU07_01510

19. Atp:Nicotinamide-Nucleotide Adenylyltransferase, Nucleus (rxn35310_c), EC 2.7.7.1, 2.7.7.18
   ATP + Nicotinate ribonucleotide => PPi + Deamido-NAD  (cytosol)
   Genes: bfz:BAU07_09365 or gdj:Gdia_1083

20. Nad(+) Synthase (Glutamine-Hydrolysing) (rxn33083_c), EC 6.3.5.1
   Deamido-NAD + H2O + ATP + L-Glutamine => NAD + PPi + AMP + L-Glutamate + 2 H+  (cytosol)
   Genes: bfz:BAU07_11335 or lhk:LHK_01269

21. Atp:Nicotinamide-Nucleotide Adenylyltransferase, Nucleus (rxn35311_c), EC 2.7.7.1, 2.7.7.18
   ATP + Nicotinamide ribonucleotide <=> NAD + PPi  (cytosol)
   Genes: bfz:BAU07_09365 or gdj:Gdia_1083

22. Nad(P)(+) Transhydrogenase (B-Specific) (rxn32580_c), EC 1.6.1.1, 1.6.1.2, 1.6.1.3
   NAD + NADPH <=> NADH + NADP  (cytosol)
   Genes: bfz:BAU07_09500 or bfz:BAU07_09495 or bfz:BAU07_09505

23. L-aspartate:NADP+ oxidoreductase (deaminating) (rxn05117_c), EC 1.4.1.21
   NADP + L-Aspartate <=> Iminoaspartate + NADPH + H+  (cytosol)
   Genes: bfz:BAU07_03915 or bfz:BAU07_23965

24. L-aspartate:NAD+ oxidoreductase (deaminating) (rxn05119_c), EC 1.4.1.21
   NAD + L-Aspartate <=> NADH + H+ + Iminoaspartate  (cytosol)
   Genes: bfz:BAU07_03915 or bfz:BAU07_23965

25. Quinolinate Synthase (rxn20661_c), EC 2.5.1.72
   Glycerone-phosphate + Iminoaspartate => 2 H2O + Phosphate + H+ + Quinolinate  (cytosol)
   Genes: saga:M5M_19155

Genes: bfz:BAU07_18355, aaxa:NCTC10138_01451, bfz:BAU07_14195, bfz:BAU07_25065, bfz:BAU07_23445, bfz:BAU07_06765, rpb:RPB_1669, beba:BWI17_05515, bgf:BC1003_5624, bfz:BAU07_07000, bfz:BAU07_08020, bfz:BAU07_16145, bfz:BAU07_16160, bfz:BAU07_06995, maqu:Maq22A_c03045, bfz:BAU07_16155, hee:hmeg3_15615, bfz:BAU07_06770, boh:AKI39_05185, bfz:BAU07_08025, sted:SPTER_39110, dku:Desku_3124, bfz:BAU07_11295, bfz:BAU07_01775, mdv:C5Q96_06450, bfz:BAU07_11335, lhk:LHK_01269, tep:TepRe1_0398, bfz:BAU07_08555, bfz:BAU07_02950, bpa:BPP2669, afw:Anae109_3745, sted:SPTER_39090, rav:AAT18_21745, diz:CT688_06965, pseq:AD006_17330, amq:AMETH_3328, roa:Pd630_LPD07472, bfz:BAU07_25070, bfz:BAU07_23450, bfz:BAU07_14190, bfz:BAU07_20430, afs:AFR_33235, hco:LOKO_01610, rta:Rta_31480, mpa:MAP_3299c, bfz:BAU07_01510, bfz:BAU07_09500, bfz:BAU07_09495, bfz:BAU07_09505, bfz:BAU07_16150, upi:EJG51_001725, bfz:BAU07_03915, bfz:BAU07_23965, dat:HRM2_31960, bfz:BAU07_14185, bfz:BAU07_23490, bfz:BAU07_25075, saga:M5M_19155, bfz:BAU07_09365, gdj:Gdia_1083